One subsystem of 1076744.3 (emmamglass/ProbioticsAndWomensHealth), a genome-scale metabolic model of Allofranklinella schreckenbergeri: 20 reactions and 11 genes.
The model file names no subsystems; reactions are grouped by the subsystem or pathway that their identifiers have in BiGG, VMH, KEGG or MetaCyc, so a group may be only a fragment of its pathway.
The model names genes by KEGG entries, such as sjp:SJA_C1. These are probably homologs, not this organism's own genes.

1. glutathione-S-transferase, EC 2.5.1.18
   2,3-Epoxyaflatoxin B1 + GSH <-> Aflatoxin B1exo-8,9-epoxide-GSH  (cytosol)
   Genes: sjp:SJA_C1-19860 or nzo:SAMEA4504057_1103 or cthe:Chro_0852 or cste:H3L98_06925 or cser:CCO03_13895 or dji:CH75_17215 or nci:NCTC10296_02298 or acra:BSY15_2003

2. 1,1-Dichloroethylene-Epoxide:Glutathione S-(Chloroepoxyethyl)Transferase [2-(S-Glutathionyl)Acetyl-Chloride-Forming], EC 2.5.1.18
   2,2-Dichlorooxirane + GSH <-> 2-(S-Glutathionyl)acetyl chloride + Cl- + H+  (cytosol)
   Genes: sjp:SJA_C1-19860 or nzo:SAMEA4504057_1103 or cthe:Chro_0852 or cste:H3L98_06925 or cser:CCO03_13895 or dji:CH75_17215 or nci:NCTC10296_02298 or acra:BSY15_2003

3. Trichloroethene:Glutathione S-(1,2-Dichlorovinyl)Transferase, EC 2.5.1.18
   TCE + GSH <-> DCVG + H+ + Cl-  (cytosol)
   Genes: sjp:SJA_C1-19860 or nzo:SAMEA4504057_1103 or cthe:Chro_0852 or cste:H3L98_06925 or cser:CCO03_13895 or dji:CH75_17215 or nci:NCTC10296_02298 or acra:BSY15_2003

4. 2-(S-Glutathionyl)Acetyl-Chloride:Glutathione 2-(S-Glutathionyl)Acetyltransferase, EC 2.5.1.18
   GSH + 2-(S-Glutathionyl)acetyl chloride <-> 2-(S-Glutathionyl)acetyl glutathione + H+ + Cl-  (cytosol)
   Genes: sjp:SJA_C1-19860 or nzo:SAMEA4504057_1103 or cthe:Chro_0852 or cste:H3L98_06925 or cser:CCO03_13895 or dji:CH75_17215 or nci:NCTC10296_02298 or acra:BSY15_2003

5. Chloroacetyl-Chloride:Glutathione S-Chloroacetyltransferase, EC 2.5.1.18
   Chloroacetyl chloride + GSH <-> S-(2-Chloroacetyl)glutathione + H+ + Cl-  (cytosol)
   Genes: sjp:SJA_C1-19860 or nzo:SAMEA4504057_1103 or cthe:Chro_0852 or cste:H3L98_06925 or cser:CCO03_13895 or dji:CH75_17215 or nci:NCTC10296_02298 or acra:BSY15_2003

6. 1-Nitro-5-Hydroxy-6-Glutathionyl-5,6-Dihydronaphthalene Glutathione-Lyase (Epoxide-Forming), EC 2.5.1.18
   1-Nitronaphthalene-5,6-oxide + GSH <-> 1-Nitro-5-hydroxy-6-glutathionyl-5,6-dihydronaphthalene  (cytosol)
   Genes: sjp:SJA_C1-19860 or nzo:SAMEA4504057_1103 or cthe:Chro_0852 or cste:H3L98_06925 or cser:CCO03_13895 or dji:CH75_17215 or nci:NCTC10296_02298 or acra:BSY15_2003

7. 1-Nitro-7-Hydroxy-8-Glutathionyl-7,8-Dihydronaphthalene Glutathione-Lyase (Epoxide-Forming), EC 2.5.1.18
   1-Nitronaphthalene-7,8-oxide + GSH <-> 1-Nitro-7-hydroxy-8-glutathionyl-7,8-dihydronaphthalene  (cytosol)
   Genes: sjp:SJA_C1-19860 or nzo:SAMEA4504057_1103 or cthe:Chro_0852 or cste:H3L98_06925 or cser:CCO03_13895 or dji:CH75_17215 or nci:NCTC10296_02298 or acra:BSY15_2003

8. 2,3-Dihydro-2-S-Glutathionyl-3-Hydroxy Bromobenzene Glutathione-Lyase (Epoxide-Forming), EC 2.5.1.18
   Bromobenzene-2,3-oxide + GSH <-> 2,3-Dihydro-2-S-glutathionyl-3-hydroxy bromobenzene  (cytosol)
   Genes: sjp:SJA_C1-19860 or nzo:SAMEA4504057_1103 or cthe:Chro_0852 or cste:H3L98_06925 or cser:CCO03_13895 or dji:CH75_17215 or nci:NCTC10296_02298 or acra:BSY15_2003

9. 7,8-dihydro-7-hydroxy-8-S-glutathionyl-benzo[a]pyrene hydrolase, EC 2.5.1.18
   Benzo[a]pyrene-cis-7,8-dihydrodiol + GSH <-> 7,8-Dihydro-7-hydroxy-8-S-glutathionyl-benzo[a]pyrene + H2O  (cytosol)
   Genes: sjp:SJA_C1-19860 or nzo:SAMEA4504057_1103 or cthe:Chro_0852 or cste:H3L98_06925 or cser:CCO03_13895 or dji:CH75_17215 or nci:NCTC10296_02298 or acra:BSY15_2003

10. (1S)-Hydroxy-(2S)-Glutathionyl-1,2-Dihydronaphthalene Glutathione-Lyase (Epoxide-Forming), EC 2.5.1.18
   (1S,2R)-Naphthalene epoxide + GSH <-> (1S)-Hydroxy-(2S)-glutathionyl-1,2-dihydronaphthalene  (cytosol)
   Genes: sjp:SJA_C1-19860 or nzo:SAMEA4504057_1103 or cthe:Chro_0852 or cste:H3L98_06925 or cser:CCO03_13895 or dji:CH75_17215 or nci:NCTC10296_02298 or acra:BSY15_2003

11. S-(2,2-Dichloro-1-Hydroxy)Ethyl-Glutathione 2,2-Dichloroacetaldehyde-Lyase (Glutathione-Forming), EC 2.5.1.18
   2,2-Dichloroacetaldehyde + GSH <-> S-(2,2-Dichloro-1-hydroxy)ethyl glutathione  (cytosol)
   Genes: sjp:SJA_C1-19860 or nzo:SAMEA4504057_1103 or cthe:Chro_0852 or cste:H3L98_06925 or cser:CCO03_13895 or dji:CH75_17215 or nci:NCTC10296_02298 or acra:BSY15_2003

12. 4,5-Dihydro-4-Hydroxy-5-S-Glutathionyl-Benzo[A]Pyrene Glutathione-Lyase (Epoxide-Forming), EC 2.5.1.18
   Benzo[a]pyrene-4,5-oxide + GSH <-> 4,5-Dihydro-4-hydroxy-5-S-glutathionyl-benzo[a]pyrene  (cytosol)
   Genes: sjp:SJA_C1-19860 or nzo:SAMEA4504057_1103 or cthe:Chro_0852 or cste:H3L98_06925 or cser:CCO03_13895 or dji:CH75_17215 or nci:NCTC10296_02298 or acra:BSY15_2003

13. 2-Bromoacetaldehyde:Glutathione S-(Formylmethyl)Transferase, EC 2.5.1.18
   2-Bromoacetaldehyde + GSH <-> HBr + S-(Formylmethyl)glutathione + H+  (cytosol)
   Genes: sjp:SJA_C1-19860 or nzo:SAMEA4504057_1103 or cthe:Chro_0852 or cste:H3L98_06925 or cser:CCO03_13895 or dji:CH75_17215 or nci:NCTC10296_02298 or acra:BSY15_2003

14. 1,2-Dibromoethane:Glutathione Ethylenetransferase, EC 2.5.1.18
   1,2-Dibromoethane + GSH <-> Glutathione episulfonium ion + H+ + 2 HBr  (cytosol)
   Genes: sjp:SJA_C1-19860 or nzo:SAMEA4504057_1103 or cthe:Chro_0852 or cste:H3L98_06925 or cser:CCO03_13895 or dji:CH75_17215 or nci:NCTC10296_02298 or acra:BSY15_2003

15. (1R)-Glutathionyl-(2R)-Hydroxy-1,2-Dihydronaphthalene Glutathione-Lyase (Epoxide-Forming), EC 2.5.1.18
   GSH + (1S,2R)-Naphthalene epoxide <-> (1R)-Glutathionyl-(2R)-hydroxy-1,2-dihydronaphthalene  (cytosol)
   Genes: sjp:SJA_C1-19860 or nzo:SAMEA4504057_1103 or cthe:Chro_0852 or cste:H3L98_06925 or cser:CCO03_13895 or dji:CH75_17215 or nci:NCTC10296_02298 or acra:BSY15_2003

16. 3,4-Dihydro-3-Hydroxy-4-S-Glutathionyl Bromobenzene Glutathione-Lyase (Epoxide-Forming), EC 2.5.1.18
   Bromobenzene-3,4-oxide + GSH <-> 3,4-Dihydro-3-hydroxy-4-S-glutathionyl bromobenzene  (cytosol)
   Genes: sjp:SJA_C1-19860 or nzo:SAMEA4504057_1103 or cthe:Chro_0852 or cste:H3L98_06925 or cser:CCO03_13895 or dji:CH75_17215 or nci:NCTC10296_02298 or acra:BSY15_2003

17. 1-Nitro-5-Glutathionyl-6-Hydroxy-5,6-Dihydronaphthalene Glutathione-Lyase (Epoxide-Forming), EC 2.5.1.18
   GSH + 1-Nitronaphthalene-5,6-oxide <-> 1-Nitro-5-glutathionyl-6-hydroxy-5,6-dihydronaphthalene  (cytosol)
   Genes: sjp:SJA_C1-19860 or nzo:SAMEA4504057_1103 or cthe:Chro_0852 or cste:H3L98_06925 or cser:CCO03_13895 or dji:CH75_17215 or nci:NCTC10296_02298 or acra:BSY15_2003

18. (1R)-Hydroxy-(2R)-Glutathionyl-1,2-Dihydronaphthalene Glutathione-Lyase (Epoxide-Forming), EC 2.5.1.18
   (1R,2S)-Naphthalene epoxide + GSH <-> (1R)-Hydroxy-(2R)-glutathionyl-1,2-dihydronaphthalene  (cytosol)
   Genes: sjp:SJA_C1-19860 or nzo:SAMEA4504057_1103 or cthe:Chro_0852 or cste:H3L98_06925 or cser:CCO03_13895 or dji:CH75_17215 or nci:NCTC10296_02298 or acra:BSY15_2003

19. 1-Nitro-7-Glutathionyl-8-Hydroxy-7,8-Dihydronaphthalene Glutathione-Lyase (Epoxide-Forming), EC 2.5.1.18
   GSH + 1-Nitronaphthalene-7,8-oxide <-> 1-Nitro-7-glutathionyl-8-hydroxy-7,8-dihydronaphthalene  (cytosol)
   Genes: sjp:SJA_C1-19860 or nzo:SAMEA4504057_1103 or cthe:Chro_0852 or cste:H3L98_06925 or cser:CCO03_13895 or dji:CH75_17215 or nci:NCTC10296_02298 or acra:BSY15_2003

20. Trichloroethanol:NAD+ oxidoreductase, EC 1.1.1.1
   Chloral hydrate + NADH + H+ <-> Trichloroethanol + H2O + NAD  (cytosol)
   Genes: pact:CA264_20025 or dac:Daci_2414 or nwe:SAMEA3174300_1348

Genes: sjp:SJA_C1-19860, nzo:SAMEA4504057_1103, cthe:Chro_0852, cste:H3L98_06925, cser:CCO03_13895, dji:CH75_17215, nci:NCTC10296_02298, acra:BSY15_2003, pact:CA264_20025, dac:Daci_2414, nwe:SAMEA3174300_1348

Subsystem: Metabolism of xenobiotics by cytochrome P450